Path2Models BMID000000141455: Ascorbate and aldarate metabolism
Organism: Apis mellifera
6 reactions and 9 genes.
The model assigns no subsystems; reactions are grouped by the KEGG pathway of their KEGG reaction, so a group may be only a fragment of its pathway. Arrows are two-way because the pipeline did not curate directions.

- H2O + NADP(+) + 2,5-dioxopentanoate <=> 2 H(+) + 2-oxoglutarate + NADPH in the intracellular. 2,5-dioxopentanoate:NADP+ 5-oxidoreductase (EC 1.2.1.-, 1.2.1.26, 1.2.1.3), encoded by LOC408559 or Aldh.
- H2O + L-gulono-1,4-lactone <=> H(+) + L-gulonate in the intracellular. L-Gulono-1,4-lactone lactonohydrolase (EC 3.1.1.17, 3.1.1.25), encoded by LOC413627.
- H2O + UDP-D-glucose(2-) + 2 NAD(+) <=> 3 H(+) + 2 NADH(2-) + UDP-alpha-D-glucuronate(3-) in the intracellular. UDP-glucose:NAD+ 6-oxidoreductase (EC 1.1.1.22), encoded by sgl.
- 3 H(+) + NADH(2-) + D-glucarate <=> D-glucurono-6,3-lactone + 2 H2O + NAD(+) in the intracellular. D-Glucuronolactone:NAD+ oxidoreductase (EC 1.2.1.3), encoded by LOC408559 or Aldh7A1 or Aldh.
- H2O + UDP-alpha-D-glucuronate(3-) <=> H(+) + UDP + D-glucopyranuronate in the intracellular. UDP-glucuronate glucuronohydrolase (EC 2.4.1.17, 3.2.1.-), encoded by LOC408788 or 409304 or LOC411021.
- H(+) + H2O + D-glucopyranuronate <=> myo-inositol + dioxygen in the intracellular. myo-Inositol:oxygen oxidoreductase (EC 1.13.99.1), encoded by LOC408650.

Genes: sgl, LOC408559, Aldh, LOC408650, LOC413627, Aldh7A1, LOC408788, 409304, LOC411021